Organism: Pelomicrobium methylotrophicum. Proteins placed by automatic annotation (unreviewed entries).

Member: glutathione gamma-glutamate hydrolase (EC 3.4.19.13); gamma-glutamyltransferase (EC 2.3.2.2). Genes: ggt (FR698_04150, A0A5C7EXC0)
  glutathione + H2O = L-cysteinylglycine + L-glutamate [RHEA:28807]
  an S-substituted glutathione + H2O = an S-substituted L-cysteinylglycine + L-glutamate [RHEA:59468]
  an N-terminal (5-L-glutamyl)-[peptide] + an alpha-amino acid = 5-L-glutamyl amino acid + an N-terminal L-alpha-aminoacyl-[peptide] [RHEA:23904]
Member: glutathione gamma-glutamate hydrolase (EC 3.4.19.13); gamma-glutamyltransferase (EC 2.3.2.2). Genes: ggt (FR698_12075, A0A5C7ET42)
  an S-substituted glutathione + H2O = an S-substituted L-cysteinylglycine + L-glutamate [RHEA:59468]
  an N-terminal (5-L-glutamyl)-[peptide] + an alpha-amino acid = 5-L-glutamyl amino acid + an N-terminal L-alpha-aminoacyl-[peptide] [RHEA:23904]
  glutathione + H2O = L-cysteinylglycine + L-glutamate [RHEA:28807]

Pathway: glutathione metabolism (sulfur metabolism) in Pelomicrobium methylotrophicum.
